Valine, leucine and isoleucine degradation - Salicibibacter cibarius
KEGG pathway scia00280
Organism: Salicibibacter cibarius (Prokaryotes > Bacteria > Bacilli > Salicibibacter)
Genes are placed on KEGG's reference pathway by orthology. The organism may not use every step.
Class: Metabolism > Amino acid metabolism

[Leucine degradation, leucine => acetoacetate + acetyl-CoA (module M00036, partly present)]
1) L-Leucine <=> 4-Methyl-2-oxopentanoate. L-Leucine + 2-Oxoglutarate <=> 4-Methyl-2-oxopentanoate + L-Glutamate (R01090, EC 2.6.1.42). Catalysed by branched-chain amino acid aminotransferase: ilvE (HUG15_17230), HUG15_20150.
2) 4-Methyl-2-oxopentanoate + Enzyme N6-(lipoyl)lysine => [Dihydrolipoyllysine-residue (2-methylpropanoyl)transferase] S-(3-methylbutanoyl)dihydrolipoyllysine. 4-Methyl-2-oxopentanoate + Thiamin diphosphate <=> 3-Methyl-1-hydroxybutyl-ThPP + CO2 (R07601, EC 1.2.4.4). Catalysed by 2-oxoisovalerate dehydrogenase E1 component subunit alpha: HUG15_10460; 2-oxoisovalerate dehydrogenase E1 component subunit beta: HUG15_10465. Then: 3-Methyl-1-hydroxybutyl-ThPP + Enzyme N6-(lipoyl)lysine <=> [Dihydrolipoyllysine-residue (2-methylpropanoyl)transferase] S-(3-methylbutanoyl)dihydrolipoyllysine + Thiamin diphosphate (R07602, EC 1.2.4.4). Catalysed by 2-oxoisovalerate dehydrogenase E1 component subunit alpha: HUG15_10460; 2-oxoisovalerate dehydrogenase E1 component subunit beta: HUG15_10465.
3) [Dihydrolipoyllysine-residue (2-methylpropanoyl)transferase] S-(3-methylbutanoyl)dihydrolipoyllysine => 3-Methylbutanoyl-CoA + Enzyme N6-(dihydrolipoyl)lysine. 3-Methylbutanoyl-CoA + Enzyme N6-(dihydrolipoyl)lysine <=> CoA + [Dihydrolipoyllysine-residue (2-methylpropanoyl)transferase] S-(3-methylbutanoyl)dihydrolipoyllysine (R04097, EC 2.3.1.168). Catalysed by 2-oxoisovalerate dehydrogenase E2 component (dihydrolipoyl transacylase): HUG15_10470.
4) Enzyme N6-(dihydrolipoyl)lysine => Enzyme N6-(lipoyl)lysine. Enzyme N6-(dihydrolipoyl)lysine + NAD+ <=> Enzyme N6-(lipoyl)lysine + NADH + H+ (R07618, EC 1.8.1.4). Catalysed by dihydrolipoyl dehydrogenase: lpdA (HUG15_15255), lpdA (HUG15_20750), lpdA (HUG15_10455).
5) From the product of step 3: 3-Methylbutanoyl-CoA => 3-Methylcrotonyl-CoA. 3-Methylbutanoyl-CoA + FAD <=> 3-Methylcrotonyl-CoA + FADH2 (R04095, EC 1.3.8.7). Catalysed by acyl-CoA dehydrogenase: HUG15_13120, HUG15_14150, HUG15_14180, HUG15_02480, HUG15_02540, HUG15_07135, HUG15_13405.
6) 3-Methylcrotonyl-CoA => 3-Methylglutaconyl-CoA. Reaction R04138. No gene is listed for this step.
7) 3-Methylglutaconyl-CoA <=> (S)-3-Hydroxy-3-methylglutaryl-CoA. Reaction R02085. No gene is listed for this step.
8) (S)-3-Hydroxy-3-methylglutaryl-CoA => Acetoacetate. (S)-3-Hydroxy-3-methylglutaryl-CoA <=> Acetyl-CoA + Acetoacetate (R01360, EC 4.1.3.4). Catalysed by hydroxymethylglutaryl-CoA lyase: HUG15_13365, HUG15_20990, HUG15_03130.

[Further reactions]
* L-Leucine <=> 4-Methyl-2-oxopentanoate. L-Leucine + H2O + NAD+ <=> 4-Methyl-2-oxopentanoate + Ammonia + NADH + H+ (R01088, EC 1.4.1.9). Catalysed by leucine dehydrogenase: HUG15_10450.
* 3-Methyl-2-oxobutanoic acid + Thiamin diphosphate => 2-Methyl-1-hydroxypropyl-ThPP. 3-Methyl-2-oxobutanoic acid + Thiamin diphosphate <=> 2-Methyl-1-hydroxypropyl-ThPP + CO2 (R07599, EC 1.2.4.4). Catalysed by 2-oxoisovalerate dehydrogenase E1 component subunit alpha: HUG15_10460; 2-oxoisovalerate dehydrogenase E1 component subunit beta: HUG15_10465.
* 2-Methyl-1-hydroxypropyl-ThPP + Enzyme N6-(lipoyl)lysine <=> [Dihydrolipoyllysine-residue (2-methylpropanoyl)transferase] S-(2-methylpropanoyl)dihydrolipoyllysine + Thiamin diphosphate (R07600, EC 1.2.4.4). Catalysed by 2-oxoisovalerate dehydrogenase E1 component subunit alpha: HUG15_10460; 2-oxoisovalerate dehydrogenase E1 component subunit beta: HUG15_10465.
* (S)-3-Methyl-2-oxopentanoic acid + Thiamin diphosphate => 2-Methyl-1-hydroxybutyl-ThPP. (S)-3-Methyl-2-oxopentanoic acid + Thiamin diphosphate <=> 2-Methyl-1-hydroxybutyl-ThPP + CO2 (R07603, EC 1.2.4.4). Catalysed by 2-oxoisovalerate dehydrogenase E1 component subunit alpha: HUG15_10460; 2-oxoisovalerate dehydrogenase E1 component subunit beta: HUG15_10465.
* Enzyme N6-(lipoyl)lysine + 2-Methyl-1-hydroxybutyl-ThPP => [Dihydrolipoyllysine-residue (2-methylpropanoyl)transferase] S-(2-methylbutanoyl)dihydrolipoyllysine + Thiamin diphosphate. 2-Methyl-1-hydroxybutyl-ThPP + Enzyme N6-(lipoyl)lysine <=> [Dihydrolipoyllysine-residue (2-methylpropanoyl)transferase] S-(2-methylbutanoyl)dihydrolipoyllysine + Thiamin diphosphate (R07604, EC 1.2.4.4). Catalysed by 2-oxoisovalerate dehydrogenase E1 component subunit alpha: HUG15_10460; 2-oxoisovalerate dehydrogenase E1 component subunit beta: HUG15_10465.
* [Dihydrolipoyllysine-residue (2-methylpropanoyl)transferase] S-(2-methylbutanoyl)dihydrolipoyllysine => (S)-2-Methylbutanoyl-CoA + Enzyme N6-(dihydrolipoyl)lysine. (S)-2-Methylbutanoyl-CoA + Enzyme N6-(dihydrolipoyl)lysine <=> CoA + [Dihydrolipoyllysine-residue (2-methylpropanoyl)transferase] S-(2-methylbutanoyl)dihydrolipoyllysine (R03174, EC 2.3.1.168). Catalysed by 2-oxoisovalerate dehydrogenase E2 component (dihydrolipoyl transacylase): HUG15_10470.
* (S)-2-Methylbutanoyl-CoA => 2-Methylbut-2-enoyl-CoA. (S)-2-Methylbutanoyl-CoA + Acceptor <=> 2-Methylbut-2-enoyl-CoA + Reduced acceptor (R03172, EC 1.3.8.1, 1.3.8.7). Catalysed by butyryl-CoA dehydrogenase: HUG15_20810, HUG15_22110; acyl-CoA dehydrogenase: HUG15_13120, HUG15_14150, HUG15_14180, HUG15_02480, HUG15_02540, HUG15_07135, HUG15_13405.
* 2-Methylacetoacetyl-CoA => Propanoyl-CoA + Acetyl-CoA. Propanoyl-CoA + Acetyl-CoA <=> CoA + 2-Methylacetoacetyl-CoA (R00927, EC 2.3.1.16). Catalysed by acetyl-CoA acyltransferase: HUG15_13315, HUG15_19475, HUG15_02555.
* Acetyl-CoA <=> Acetoacetyl-CoA. 2 Acetyl-CoA <=> CoA + Acetoacetyl-CoA (R00238, EC 2.3.1.16, 2.3.1.9). Catalysed by acetyl-CoA C-acetyltransferase: HUG15_13040, HUG15_13150, HUG15_13215, HUG15_14185, HUG15_18815, HUG15_20650, HUG15_22115, HUG15_11940; acetyl-CoA acyltransferase: HUG15_13315, HUG15_19475, HUG15_02555.
* [Dihydrolipoyllysine-residue (2-methylpropanoyl)transferase] S-(2-methylpropanoyl)dihydrolipoyllysine => 2-Methylpropanoyl-CoA + Enzyme N6-(dihydrolipoyl)lysine. 2-Methylpropanoyl-CoA + Enzyme N6-(dihydrolipoyl)lysine <=> CoA + [Dihydrolipoyllysine-residue (2-methylpropanoyl)transferase] S-(2-methylpropanoyl)dihydrolipoyllysine (R02662, EC 2.3.1.168). Catalysed by 2-oxoisovalerate dehydrogenase E2 component (dihydrolipoyl transacylase): HUG15_10470.
* 2-Methylpropanoyl-CoA => 2-Methylprop-2-enoyl-CoA. 2-Methylpropanoyl-CoA + Acceptor <=> 2-Methylprop-2-enoyl-CoA + Reduced acceptor (R02661, EC 1.3.8.1, 1.3.8.7). Catalysed by butyryl-CoA dehydrogenase: HUG15_20810, HUG15_22110; acyl-CoA dehydrogenase: HUG15_13120, HUG15_14150, HUG15_14180, HUG15_02480, HUG15_02540, HUG15_07135, HUG15_13405.
* (S)-3-Hydroxyisobutyrate <=> (S)-Methylmalonate semialdehyde. (S)-3-Hydroxyisobutyrate + NAD+ <=> (S)-Methylmalonate semialdehyde + NADH + H+ (R05066, EC 1.1.1.31). Catalysed by 3-hydroxyisobutyrate dehydrogenase: HUG15_04855.
* (S)-Methylmalonate semialdehyde => Methylmalonate. (S)-Methylmalonate semialdehyde + NAD+ + H2O <=> Methylmalonate + NADH + H+ (R03869, EC 1.2.1.3). Catalysed by aldehyde dehydrogenase (NAD+): HUG15_15835, HUG15_20530, HUG15_09470.
* Acetoacetate <=> Acetoacetyl-CoA. Succinyl-CoA + Acetoacetate <=> Succinate + Acetoacetyl-CoA (R00410, EC 2.8.3.5). Catalysed by 3-oxoacid CoA-transferase subunit A: HUG15_20675, HUG15_01440; 3-oxoacid CoA-transferase subunit B: HUG15_20670.
* Acetoacetate => Acetoacetyl-CoA. ATP + Acetoacetate + CoA <=> AMP + Diphosphate + Acetoacetyl-CoA (R01357, EC 6.2.1.16). Catalysed by acetoacetyl-CoA synthetase: HUG15_13500.
* L-Valine <=> 3-Methyl-2-oxobutanoic acid. L-Valine + 2-Oxoglutarate <=> 3-Methyl-2-oxobutanoic acid + L-Glutamate (R01214, EC 2.6.1.42). Catalysed by branched-chain amino acid aminotransferase: ilvE, HUG15_20150.
* L-Valine <=> 3-Methyl-2-oxobutanoic acid. L-Valine + H2O + NAD+ <=> 3-Methyl-2-oxobutanoic acid + Ammonia + NADH + H+ (R01434, EC 1.4.1.9). Catalysed by leucine dehydrogenase: HUG15_10450.
* 2-Methyl-3-oxopropanoate => Propanoyl-CoA. 2-Methyl-3-oxopropanoate + CoA + NAD+ <=> Propanoyl-CoA + CO2 + NADH + H+ (R00922, EC 1.2.1.27). Catalysed by malonate-semialdehyde dehydrogenase (acetylating) / methylmalonate-semialdehyde dehydrogenase: HUG15_02905, HUG15_04860.
* L-Isoleucine <=> (S)-3-Methyl-2-oxopentanoic acid. L-Isoleucine + 2-Oxoglutarate <=> (S)-3-Methyl-2-oxopentanoic acid + L-Glutamate (R02199, EC 2.6.1.42). Catalysed by branched-chain amino acid aminotransferase: ilvE, HUG15_20150.
* L-3-Aminoisobutanoate <=> (S)-Methylmalonate semialdehyde. L-3-Aminoisobutanoate + 2-Oxoglutarate <=> (S)-Methylmalonate semialdehyde + L-Glutamate (R04188, EC 2.6.1.22). Catalysed by 4-aminobutyrate aminotransferase / (S)-3-amino-2-methylpropionate transaminase / 5-aminovalerate transaminase: gabT (HUG15_09395).
